Lipopolysaccharide biosynthesis in Rhodomicrobium udaipurense

Class: Bacterial outer membrane biogenesis. Proteins placed by automatic annotation (unreviewed entries).

Member: 3-deoxy-8-phosphooctulonate synthase (EC 2.5.1.55). Genes: kdsA (JDN41_04760, A0A8I1GDG0)
  D-arabinose 5-phosphate + phosphoenolpyruvate + H2O = 3-deoxy-alpha-D-manno-2-octulosonate-8-phosphate + phosphate [RHEA:14053]
